(R)-pantothenate biosynthesis in Billgrantia tianxiuensis

Class: Cofactor biosynthesis. Proteins placed by automatic annotation (unreviewed entries).

Sub-pathway: (R)-pantoate from 3-methyl-2-oxobutanoate
Step 1 of 2: 3-methyl-2-oxobutanoate hydroxymethyltransferase (EC 2.1.2.11). Genes: panB (EKK97_22005, A0A6I6SV99)
  (6R)-5,10-methylene-5,6,7,8-tetrahydrofolate + 3-methyl-2-oxobutanoate + H2O = 2-dehydropantoate + (6S)-5,6,7,8-tetrahydrofolate [RHEA:11824]
Step 2 of 2: 2-dehydropantoate 2-reductase (EC 1.1.1.169). Genes: EKK97_15820 (A0A6I6SSY1)
  (R)-pantoate + NADP(+) = 2-dehydropantoate + NADPH + H(+) [RHEA:16233]

Sub-pathway: beta-alanine from L-aspartate
Step 1 of 1: aspartate 1-decarboxylase (EC 4.1.1.11). Genes: panD (EKK97_22015, A0A6I6SQY3)
  L-aspartate + H(+) = beta-alanine + CO2 [RHEA:19497]
